Organism: Enterococcus faecium. Proteins placed by automatic annotation (unreviewed entries).

Member: D-alanine--D-alanine ligase (EC 6.3.2.4). Genes: vanM (FCF09_14155, B8XGS3), vanA (C3VIB4), ddl (C4NZP0), vanB (C4NZP6), vanA (B1P95_18715, D2JBE4), vanN (G4XFK8), vanB2 (P97205), ddl (A5804_000221, Q47755), vanD5 (Q6RVF7), vanA (DKP91_13550, Q7B608), vanD4 (Q9EZQ9), vanD (Q9S3S7)
  2 D-alanine + ATP = D-alanyl-D-alanine + ADP + phosphate + H(+) [RHEA:11224]
Member: UDP-N-acetylglucosamine 1-carboxyvinyltransferase (EC 2.5.1.7). Genes: murA (A5804_000851, A0A133CTP6)
  phosphoenolpyruvate + UDP-N-acetyl-alpha-D-glucosamine = UDP-N-acetyl-3-O-(1-carboxyvinyl)-alpha-D-glucosamine + phosphate [RHEA:18681]

Pathway: peptidoglycan biosynthesis (cell wall biogenesis) in Enterococcus faecium.
